superpathway of glucose and xylose degradation in Fistulifera solaris
Subsystem of 16bestgem Fistulifera solaris, a genome-scale metabolic model of Fistulifera solaris. It holds 7 reactions and 95 genes.

1. enolase (2PGADEHYDRAT-RXN)
   2-phospho-D-glycerate <=> phosphoenolpyruvate + H2O  (cytosol)
   Genes: (FisN_1Hu001 and FisN_14Lu182) or (FisN_17Hh295 and FisN_17Lh295) or (FisN_17Hh295 and FisN_1Hu001 and FisN_17Lh295 and FisN_14Lu182) or (FisN_31Lh007 and FisN_31Hh007)

2. pyruvate kinase (PEPDEPHOS-RXN)
   H+ + phosphoenolpyruvate + ADP => pyruvate + ATP  (cytosol)
   Genes: (FisN_8Hh397 and FisN_14Hh001 and FisN_14Lh001 and FisN_8Lh397) or (FisN_14Hh069 and FisN_14Lh069) or (FisN_17Hh080 and FisN_17Lh080) or (FisN_8Hh397 and FisN_8Lh397) or (FisN_14Lh001 and FisN_14Hh001) or (FisN_23Hh206 and FisN_1Lh190 and FisN_23Lh206 and FisN_1Hh190) or (FisN_13Hh050 and FisN_13Lh050)

3. D-lactate dehydrogenase (DLACTDEHYDROGNAD-RXN)
   (R)-lactate + NAD+ <=> pyruvate + NADH + H+  (cytosol)
   Genes: (FisN_7Hu022 and FisN_7Lh026 and FisN_7Hh026) or (FisN_4Lh326 and FisN_4Hh326) or (FisN_16Lh206 and FisN_16Hh206) or (FisN_12Lh081 and FisN_12Hh081) or (FisN_14Hh192 and FisN_14Lh192)

4. transketolase (2TRANSKETO-RXN)
   D-erythrose 4-phosphate + D-xylulose 5-phosphate <=> β-D-fructofuranose 6-phosphate + D-glyceraldehyde 3-phosphate  (cytosol)
   Genes: (FisN_5Lh466 and FisN_5Hh466) or (FisN_7Hh299 and FisN_7Lh299) or (FisN_25Hh076 and FisN_25Lh076) or (FisN_19Hh077 and FisN_15Hh319 and FisN_15Lh319 and FisN_19Lh077) or (FisN_22Hh224 and FisN_22Lh224)

5. glyceraldehyde 3-phosphate dehydrogenase (GAPOXNPHOSPHN-RXN)
   D-glyceraldehyde 3-phosphate + phosphate + NAD+ <=> H+ + 3-phospho-D-glyceroyl phosphate + NADH  (cytosol)
   Genes: (FisN_7Hh354 and FisN_7Lh354) or (FisN_8Lu366) or (FisN_19Lh035 and FisN_19Hh035) or (FisN_29Hh013 and FisN_29Lh013) or (FisN_1Lh517 and FisN_1Hh517) or (FisN_8Lh128 and FisN_8Hh128) or (FisN_16Lh266 and FisN_16Hh266) or (FisN_11Hh034 and FisN_11Lu013 and FisN_11Hu012 and FisN_11Lh034) or (FisN_11Hh034 and FisN_28Lh020 and FisN_11Lh034 and FisN_28Hh020 and FisN_11Lu013 and FisN_1Lh347 and FisN_1Hh347 and FisN_11Hu012) or (FisN_8Lh128 and FisN_29Hh013 and FisN_8Hh128 and FisN_29Lh013)

6. phosphoglycerate kinase (PHOSGLYPHOS-RXN)
   3-phospho-D-glycerate + ATP <=> 3-phospho-D-glyceroyl phosphate + ADP  (cytosol)
   Genes: (FisN_15Lh283 and FisN_15Hh283) or (FisN_1Lh688 and FisN_1Hh688) or (FisN_16Lh011 and FisN_16Hh011) or (FisN_1Hh175 and FisN_1Lh175) or (FisN_7Lh394 and FisN_7Hh394) or (FisN_9Lu251) or (FisN_12Hh038 and FisN_12Lh038)

7. probable phosphoglycerate mutase (3PGAREARR-RXN)
   2-phospho-D-glycerate <=> 3-phospho-D-glycerate  (cytosol)
   Genes: (FisN_5Lh469 and FisN_5Hh469) or (FisN_17Lh279 and FisN_17Hh279) or (FisN_29Hh065 and FisN_29Lh065) or (FisN_23Hh059 and FisN_23Lh059) or (FisN_2Lh533 and FisN_2Hh533) or (FisN_6Lh410 and FisN_6Hh410) or (FisN_1Lh314 and FisN_1Hh314) or (FisN_24Hh106 and FisN_24Lh106) or (FisN_27Lh126 and FisN_27Hh126)